N-acetylneuraminate degradation in Celerinatantimonas diazotrophica

Class: Amino-sugar metabolism. Proteins placed by automatic annotation (unreviewed entries).

Sub-pathway: D-fructose 6-phosphate from N-acetylneuraminate
Step 5 of 5: glucosamine-6-phosphate deaminase (EC 3.5.99.6). Genes: nagB (EV690_3486, A0A4V2PNC0)
  alpha-D-glucosamine 6-phosphate + H2O = beta-D-fructose 6-phosphate + NH4(+) [RHEA:12172]
